AGORA2 Kandleria vitulina DSM 20405: Vitamin B12 metabolism
Organism: Kandleria vitulina DSM 20405
5 reactions.
Reactions are grouped by the subsystem they have in other AGORA2 strains.

- ATP + Cobinamide + H+ <-> Adenosyl cobinamide + triphosphate(5-) in the cytoplasm. Cobinamide adenyltransferase (EC 2.5.1.17), no gene assigned.
- Adenosyl cobinamide + ATP -> Adenosyl cobinamide phosphate + ADP + H+ in the cytoplasm. Adenosyl cobinamide kinase (EC 2.7.1.156), no gene assigned.
- Adenosyl cobinamide phosphate + GTP + H+ -> Adenosine-GDP-cobinamide + Diphosphate in the cytoplasm. Adenosyl cobinamide phosphate guanyltransferase (EC 2.7.1.156), no gene assigned.
- Adenosine-GDP-cobinamide + N1-(alpha-D-ribosyl)-5,6-dimethylbenzimidazole -> Adenosylcobalamin + GMP + H+ in the cytoplasm. Adenosylcobalamin 5-phosphate synthase (EC 3.1.3.73), no gene assigned.
- N1-(5-Phospho-alpha-D-ribosyl)-5,6-dimethylbenzimidazole + H2O -> phosphate + N1-(alpha-D-ribosyl)-5,6-dimethylbenzimidazole in the cytoplasm. alpha-ribazole 5-phosphate phosphatase (EC 3.1.3.-), no gene assigned.